# Peptidoglycan biosynthesis - Pedobacter ginsengisoli
KEGG pathway pgs00550
Organism: Pedobacter ginsengisoli (Prokaryotes > Bacteria > Bacteroidota > Pedobacter)
Projected from a reference pathway through KEGG orthologs, so not all of it need apply to this organism.
Only part of this genome's gene assignments is listed here.
Class: Metabolism > Glycan biosynthesis and metabolism

Peptidoglycan is a macromolecule made of long aminosugar strands cross-linked by short peptides. It forms the cell wall in bacteria surrounding the cytoplasmic membrane. The glycan strands are typically comprised of repeating N-acetylglucosamine (GlcNAc) and N-acetylmuramic acid (MurNAc) disaccharides. Each MurNAc is linked to a peptide of three to five amino acid residues. Disaccharide subunits are first assembled on the cytoplasmic side of the bacterial membrane on a polyisoprenoid anchor (lipid I and II). Polymerization of disaccharide subunits by transglycosylases and cross-linking of glycan strands by transpeptidases occur on the other side of the membrane. Bacterial cell wall biosynthesis inhibitors form a major class of antibiotics.

Reactions:
- UDP-N-acetyl-alpha-D-glucosamine => UDP-N-acetyl-3-(1-carboxyvinyl)-D-glucosamine. Phosphoenolpyruvate + UDP-N-acetyl-alpha-D-glucosamine <=> UDP-N-acetyl-3-(1-carboxyvinyl)-D-glucosamine + Orthophosphate (R00660, EC 2.5.1.7). Catalysed by UDP-N-acetylglucosamine 1-carboxyvinyltransferase: murA (CPT03_01555).
- UDP-N-acetyl-3-(1-carboxyvinyl)-D-glucosamine => UDP-N-acetylmuramate. UDP-N-acetylmuramate + NAD+ <=> UDP-N-acetyl-3-(1-carboxyvinyl)-D-glucosamine + NADH + H+ (R03191, EC 1.3.1.98). Catalysed by UDP-N-acetylmuramate dehydrogenase: CPT03_15760.
- UDP-N-acetylmuramate => UDP-N-acetylmuramoyl-L-alanine. ATP + UDP-N-acetylmuramate + L-Alanine <=> ADP + Orthophosphate + UDP-N-acetylmuramoyl-L-alanine (R03193, EC 6.3.2.8). Catalysed by UDP-N-acetylmuramate--alanine ligase: CPT03_13035.
- UDP-N-acetylmuramoyl-L-alanine => UDP-N-acetylmuramoyl-L-alanyl-D-glutamate. ATP + UDP-N-acetylmuramoyl-L-alanine + D-Glutamate <=> ADP + Orthophosphate + UDP-N-acetylmuramoyl-L-alanyl-D-glutamate (R02783, EC 6.3.2.9). Catalysed by UDP-N-acetylmuramoylalanine--D-glutamate ligase: murD (CPT03_13050).
- UDP-N-acetylmuramoyl-L-alanyl-gamma-D-glutamyl-L-lysine + D-Alanyl-D-alanine => UDPMurNAc(oyl-L-Ala-D-gamma-Glu-L-Lys-D-Ala-D-Ala). ATP + UDP-N-acetylmuramoyl-L-alanyl-gamma-D-glutamyl-L-lysine + D-Alanyl-D-alanine <=> ADP + Orthophosphate + UDPMurNAc(oyl-L-Ala-D-gamma-Glu-L-Lys-D-Ala-D-Ala) (R04573, EC 6.3.2.10). Catalysed by Alr-MurF fusion protein: CPT03_11205; UDP-N-acetylmuramoyl-tripeptide--D-alanyl-D-alanine ligase: CPT03_18970.
- UDPMurNAc(oyl-L-Ala-D-gamma-Glu-L-Lys-D-Ala-D-Ala) + di-trans,poly-cis-Undecaprenyl phosphate => MurAc(oyl-L-Ala-D-gamma-Glu-L-Lys-D-Ala-D-Ala)-diphospho-undecaprenol. UDPMurNAc(oyl-L-Ala-D-gamma-Glu-L-Lys-D-Ala-D-Ala) + di-trans,poly-cis-Undecaprenyl phosphate <=> UMP + MurAc(oyl-L-Ala-D-gamma-Glu-L-Lys-D-Ala-D-Ala)-diphospho-undecaprenol (R05629, EC 2.7.8.13). Catalysed by phospho-N-acetylmuramoyl-pentapeptide-transferase: CPT03_13055.
- MurAc(oyl-L-Ala-D-gamma-Glu-L-Lys-D-Ala-D-Ala)-diphospho-undecaprenol => Undecaprenyl-diphospho-N-acetylmuramoyl-(N-acetylglucosamine)-L-alanyl-gamma-D-glutamyl-L-lysyl-D-alanyl-D-alanine. MurAc(oyl-L-Ala-D-gamma-Glu-L-Lys-D-Ala-D-Ala)-diphospho-undecaprenol + UDP-N-acetyl-alpha-D-glucosamine <=> Undecaprenyl-diphospho-N-acetylmuramoyl-(N-acetylglucosamine)-L-alanyl-gamma-D-glutamyl-L-lysyl-D-alanyl-D-alanine + UDP (R05662, EC 2.4.1.227). Catalysed by UDP-N-acetylglucosamine--N-acetylmuramyl-(pentapeptide) pyrophosphoryl-undecaprenol N-acetylglucosamine transferase: murG (CPT03_13040).
- UDP-N-acetylmuramoyl-L-alanyl-D-glutamate => UDP-N-acetylmuramoyl-L-alanyl-gamma-D-glutamyl-meso-2,6-diaminopimelate. ATP + UDP-N-acetylmuramoyl-L-alanyl-D-glutamate + meso-2,6-Diaminoheptanedioate <=> ADP + Orthophosphate + UDP-N-acetylmuramoyl-L-alanyl-gamma-D-glutamyl-meso-2,6-diaminopimelate (R02788, EC 6.3.2.13). Catalysed by UDP-N-acetylmuramoyl-L-alanyl-D-glutamate--2,6-diaminopimelate ligase: CPT03_13060.
- UDP-N-acetylmuramoyl-L-alanyl-gamma-D-glutamyl-meso-2,6-diaminopimelate + D-Alanyl-D-alanine => UDP-N-acetylmuramoyl-L-alanyl-D-glutamyl-6-carboxy-L-lysyl-D-alanyl-D-alanine. ATP + UDP-N-acetylmuramoyl-L-alanyl-gamma-D-glutamyl-meso-2,6-diaminopimelate + D-Alanyl-D-alanine <=> ADP + Orthophosphate + UDP-N-acetylmuramoyl-L-alanyl-D-glutamyl-6-carboxy-L-lysyl-D-alanyl-D-alanine (R04617, EC 6.3.2.10). Catalysed by Alr-MurF fusion protein: CPT03_11205; UDP-N-acetylmuramoyl-tripeptide--D-alanyl-D-alanine ligase: CPT03_18970.
- UDP-N-acetylmuramoyl-L-alanyl-D-glutamyl-6-carboxy-L-lysyl-D-alanyl-D-alanine + di-trans,poly-cis-Undecaprenyl phosphate => Undecaprenyl-diphospho-N-acetylmuramoyl-L-alanyl-D-glutamyl-meso-2,6-diaminopimeloyl-D-alanyl-D-alanine. UDP-N-acetylmuramoyl-L-alanyl-D-glutamyl-6-carboxy-L-lysyl-D-alanyl-D-alanine + di-trans,poly-cis-Undecaprenyl phosphate <=> UMP + Undecaprenyl-diphospho-N-acetylmuramoyl-L-alanyl-D-glutamyl-meso-2,6-diaminopimeloyl-D-alanyl-D-alanine (R05630, EC 2.7.8.13). Catalysed by phospho-N-acetylmuramoyl-pentapeptide-transferase: CPT03_13055.
- Undecaprenyl-diphospho-N-acetylmuramoyl-L-alanyl-D-glutamyl-meso-2,6-diaminopimeloyl-D-alanyl-D-alanine => Undecaprenyl-diphospho-N-acetylmuramoyl-(N-acetylglucosamine)-L-alanyl-D-glutamyl-meso-2,6-diaminopimeloyl-D-alanyl-D-alanine. Undecaprenyl-diphospho-N-acetylmuramoyl-L-alanyl-D-glutamyl-meso-2,6-diaminopimeloyl-D-alanyl-D-alanine + UDP-N-acetyl-alpha-D-glucosamine <=> Undecaprenyl-diphospho-N-acetylmuramoyl-(N-acetylglucosamine)-L-alanyl-D-glutamyl-meso-2,6-diaminopimeloyl-D-alanyl-D-alanine + UDP (R05032, EC 2.4.1.227). Catalysed by UDP-N-acetylglucosamine--N-acetylmuramyl-(pentapeptide) pyrophosphoryl-undecaprenol N-acetylglucosamine transferase: murG.
- UDP-N-acetyl-3-(1-carboxyvinyl)-D-glucosamine => UDP-N-acetylmuramate. UDP-N-acetylmuramate + NADP+ <=> UDP-N-acetyl-3-(1-carboxyvinyl)-D-glucosamine + NADPH + H+ (R03192, EC 1.3.1.98). Catalysed by UDP-N-acetylmuramate dehydrogenase: CPT03_15760.
- D-Alanine <=> D-Alanyl-D-alanine. ATP + 2 D-Alanine <=> ADP + Orthophosphate + D-Alanyl-D-alanine (R01150, EC 6.3.2.4). Catalysed by D-alanine-D-alanine ligase: CPT03_09665.
- di-trans,poly-cis-Undecaprenol => di-trans,poly-cis-Undecaprenyl phosphate. ATP + di-trans,poly-cis-Undecaprenol <=> ADP + di-trans,poly-cis-Undecaprenyl phosphate (R05626, EC 2.7.1.66). Catalysed by undecaprenol kinase: CPT03_20805.
- trans,trans-Farnesyl diphosphate => di-trans,poly-cis-Undecaprenyl diphosphate. trans,trans-Farnesyl diphosphate + 8 Isopentenyl diphosphate <=> di-trans,poly-cis-Undecaprenyl diphosphate + 8 Diphosphate (R06447, EC 2.5.1.31). Catalysed by undecaprenyl diphosphate synthase: CPT03_22465.
- di-trans,poly-cis-Undecaprenyl diphosphate => di-trans,poly-cis-Undecaprenyl phosphate. di-trans,poly-cis-Undecaprenyl diphosphate + H2O <=> di-trans,poly-cis-Undecaprenyl phosphate + Orthophosphate (R05627, EC 3.6.1.27). Catalysed by undecaprenyl-diphosphatase: CPT03_14860.

Other genes on the map:
- CPT03_13065: cell division protein [K03587; EC 3.4.16.4]
- CPT03_21770: monofunctional biosynthetic peptidoglycan transglycosylase [K03814; EC 2.4.99.28]
- CPT03_09310: transglycosylase [K05366; EC 2.4.99.28, 3.4.16.4]
- CPT03_20450: peptidase [K05366; EC 2.4.99.28, 3.4.16.4]
- pbpC (CPT03_07865): penicillin-binding protein 1C [K05367; EC 2.4.99.28]
- mrdA (CPT03_22000): penicillin-binding protein 2 [K05515; EC 3.4.16.4]
- dacB (CPT03_15335): D-alanyl-D-alanine carboxypeptidase/D-alanyl-D-alanine-endopeptidase [K07259; EC 3.4.16.4, 3.4.21.-]
- CPT03_18570: peptidase S13 [K07259; EC 3.4.16.4, 3.4.21.-]
- CPT03_20885: beta-N-acetylglucosaminidase [K21469; EC 3.4.16.4]
